A KEGG organism pathway
Organism: Microlunatus elymi (Prokaryotes > Bacteria > Actinomycetota > Microlunatus)
The steps and any description are KEGG's general ones. This genome's genes are matched to them by orthology.
Only part of this genome's gene assignments is listed here.

[Reaction sequence 1 (genes listed for only part of it)]
Step 1: L-Glutamate => N-Acetyl-L-glutamate. Acetyl-CoA + L-Glutamate <=> CoA + N-Acetyl-L-glutamate (R00259, EC 2.3.1.1). Catalysed by glutamate N-acetyltransferase / amino-acid N-acetyltransferase: argJ (FOE78_09245).
Step 2: N-Acetyl-L-glutamate => N-Acetyl-L-glutamate 5-phosphate. ATP + N-Acetyl-L-glutamate <=> ADP + N-Acetyl-L-glutamate 5-phosphate (R02649, EC 2.7.2.8). Catalysed by acetylglutamate kinase: argB (FOE78_09250).
Step 3: N-Acetyl-L-glutamate 5-phosphate => N-Acetyl-L-glutamate 5-semialdehyde. Reaction R03443.
Step 4: N-Acetyl-L-glutamate 5-semialdehyde => N-Acetylornithine. N-Acetylornithine + 2-Oxoglutarate <=> N-Acetyl-L-glutamate 5-semialdehyde + L-Glutamate (R02283, EC 2.6.1.11). Catalysed by acetylornithine/N-succinyldiaminopimelate aminotransferase: FOE78_09255.
Step 5: N-Acetylornithine <=> L-Ornithine. N-Acetylornithine + L-Glutamate <=> L-Ornithine + N-Acetyl-L-glutamate (R02282, EC 2.3.1.35). Catalysed by glutamate N-acetyltransferase / amino-acid N-acetyltransferase: argJ.

[Reaction sequence 2]
Step 1: Carbamoyl phosphate + L-Ornithine => L-Citrulline. Carbamoyl phosphate + L-Ornithine <=> Orthophosphate + L-Citrulline (R01398, EC 2.1.3.3). Catalysed by ornithine carbamoyltransferase: argF (FOE78_09260).
Step 2: L-Citrulline + L-Aspartate => N-(L-Arginino)succinate. ATP + L-Citrulline + L-Aspartate <=> AMP + Diphosphate + N-(L-Arginino)succinate (R01954, EC 6.3.4.5). Catalysed by argininosuccinate synthase: argG (FOE78_13400).
Step 3: N-(L-Arginino)succinate => L-Arginine + Fumarate. N-(L-Arginino)succinate <=> Fumarate + L-Arginine (R01086, EC 4.3.2.1). Catalysed by argininosuccinate lyase: argH (FOE78_09270).

[Further reactions]
  L-Glutamine => Carbamoyl phosphate. 2 ATP + L-Glutamine + HCO3- + H2O <=> 2 ADP + Orthophosphate + L-Glutamate + Carbamoyl phosphate (R00575, EC 6.3.5.5). Catalysed by carbamoyl-phosphate synthase large subunit: carB (FOE78_13280); carbamoyl-phosphate synthase small subunit: carA (FOE78_13275).
  L-Arginine => L-Ornithine + Urea. L-Arginine + H2O <=> L-Ornithine + Urea (R00551, EC 3.5.3.1). Catalysed by arginase: FOE78_08080.
  Ammonia <=> Carbamoyl phosphate. ATP + Ammonia + HCO3- <=> ADP + Carbamoyl phosphate + H2O (R00150, EC 2.7.2.2). Catalysed by carbamate kinase: FOE78_19240.
  L-Glutamine => Ammonia. L-Glutamine + H2O <=> L-Glutamate + Ammonia (R00256, EC 3.5.1.2, 6.3.5.5). Catalysed by carbamoyl-phosphate synthase large subunit: carB; carbamoyl-phosphate synthase small subunit: carA; phosphoribosylformylglycinamidine synthase subunit PurQ / glutaminase: purQ (FOE78_23140).
  2-Oxoglutarate => L-Glutamate. L-Alanine + 2-Oxoglutarate <=> Pyruvate + L-Glutamate (R00258, EC 2.6.1.2). Catalysed by alanine-synthesizing transaminase: FOE78_00975.

This pathway is Arginine biosynthesis - Microlunatus elymi.
KEGG pathway mik00220
Class: Metabolism > Amino acid metabolism

[Modules complete in this genome]
  Ornithine biosynthesis, glutamate => ornithine (M00028)
  Arginine biosynthesis, ornithine => arginine (M00844)
